Organism: Flavobacterium nitrogenifigens. Proteins placed by automatic annotation (unreviewed entries).

Member: ribonucleoside-diphosphate reductase (EC 1.17.4.1). Genes: SAMN06265220_1021103 (A0A521D6L2), HNP37_001329 (A0A7W7N602)
  a 2'-deoxyribonucleoside 5'-diphosphate + [thioredoxin]-disulfide + H2O = a ribonucleoside 5'-diphosphate + [thioredoxin]-dithiol [RHEA:23252]
Other members. Genes: SAMN06265220_1021102 (A0A521D6J1), SAMN06265220_1123 (A0A521FHX3), HNP37_002236 (A0A7W7IX17), HNP37_001328 (A0A7W7N7A4)

Pathway: DNA replication (genetic information processing) in Flavobacterium nitrogenifigens.
